Protein neddylation in Oreochromis aureus

Class: Protein modification. Proteins placed by automatic annotation (unreviewed entries).

Other members. Genes: NAE1 (A0A668RSZ4), LOC116310945 (A0A668UK93), UBA3 (A0A668VQK3)
